Carbohydrate-active enzymes of one genome, by CAZy family (locus or protein name [GenBank protein]).
Glycoside Hydrolases (GH) in 31 proteins; GlycosylTransferases (GT) in 47 proteins; Carbohydrate Esterases (CE) in 17 proteins; Carbohydrate-Binding Modules (CBM) in 5 proteins

GH1
  I3U33_16700 [QSN45128.1]
GH3
  I3U33_23465 [QSN49517.1]
GH6
  I3U33_25075 [QSN46610.1]
GH13
  I3U33_07755 [QSN48113.1]
  I3U33_08250 [QSN48196.1]
GH15
  I3U33_08650 [QSN48267.1]
  I3U33_03265 (OtsB) [QSN49103.1]
GH16
  I3U33_24880 [QSN46577.1]
  I3U33_09610 [QSN49234.1]
GH19
  I3U33_12770 [QSN48994.1]
  I3U33_09450 [QSN49230.1]
GH25
  I3U33_02785 [QSN47249.1]
GH27
  I3U33_22700 [QSN46196.1]
GH38
  I3U33_22310 [QSN46123.1]
GH57
  I3U33_17570 (fragment) [QSN49400.1]
GH63
  I3U33_25790 [QSN46733.1]
GH76
  I3U33_22465 [QSN46154.1]
GH183
  I3U33_01750 [QSN49068.1]
  I3U33_18025 [QSN45358.1]
GH184
  I3U33_01905 [QSN47099.1]
GHnc
  I3U33_04730 [QSN47581.1]
  I3U33_25095 [QSN46613.1]
  I3U33_07970 [QSN48151.1]
  I3U33_25190 [QSN46632.1]
  I3U33_08420 [QSN49214.1]
  I3U33_06235 [QSN49169.1]
  I3U33_21570 [QSN45989.1]
  I3U33_07230 [QSN48020.1]
  I3U33_18160 [QSN45380.1]
GT1
  I3U33_24650 [QSN46538.1]
  I3U33_24605 (fragment) [QSN46532.1]
  I3U33_21690 [QSN46010.1]
  I3U33_16045 [QSN45013.1]
  I3U33_21705 [QSN46013.1]
  I3U33_24600 (fragment) [QSN46531.1]
  I3U33_24645 [QSN46537.1]
  I3U33_21730 [QSN46016.1]
GT2
  I3U33_00865 [QSN46921.1]
  I3U33_20295 (MftF) [QSN45771.1]
  I3U33_05020 [QSN47632.1]
  I3U33_01020 [QSN46950.1]
  I3U33_19205 [QSN49431.1]
  I3U33_02900 [QSN47270.1]
  I3U33_09300 (fragment) [QSN48385.1]
  I3U33_11450 [QSN48754.1]
GT4
  I3U33_07160 (GlgA) [QSN48008.1]
  I3U33_20815 [QSN45861.1]
  I3U33_23575 [QSN46343.1]
  I3U33_05475 [QSN47712.1]
  I3U33_21460 (MshA) [QSN45969.1]
  I3U33_10310 [QSN48564.1]
  I3U33_05470 [QSN47711.1]
  I3U33_11325 [QSN48736.1]
  I3U33_17575 [QSN45275.1]
  I3U33_15190 [QSN44866.1]
  I3U33_05450 [QSN47707.1]
GT20
  I3U33_21900 [QSN46048.1]
GT28
  I3U33_10460 (MurG) [QSN48589.1]
GT35
  I3U33_07760 (GlgP) [QSN48114.1]
  I3U33_09685 [QSN48452.1]
GT39
  I3U33_06020 [QSN47810.1]
GT51
  I3U33_25695 [QSN49569.1]
  I3U33_02075 (Pona2) [QSN47128.1]
GT53
  I3U33_00940 [QSN46935.1]
  I3U33_00935 [QSN46934.1]
  I3U33_00955 [QSN46938.1]
GT81
  I3U33_07135 [QSN48004.1]
GT85
  I3U33_00960 [QSN46939.1]
GT87
  I3U33_01420 [QSN47017.1]
  I3U33_10355 [QSN48572.1]
  I3U33_06930 [QSN47965.1]
  I3U33_00485 [QSN46850.1]
GT89
  I3U33_00880 [QSN46924.1]
GT119
  I3U33_10455 (FtsW) [QSN48588.1]
  I3U33_00190 [QSN46797.1]
GTnc
  I3U33_09290 [QSN48383.1]
CE1
  I3U33_00885 [QSN46925.1]
  I3U33_00890 [QSN46926.1]
  I3U33_00895 [QSN46927.1]
  I3U33_08320 [QSN48209.1]
CE4
  I3U33_02360 [QSN47173.1]
  I3U33_06620 [QSN47913.1]
  I3U33_15415 (PuuE) [QSN49348.1]
CE5
  I3U33_23205 [QSN49512.1]
  I3U33_19955 [QSN49440.1]
  I3U33_20190 [QSN45751.1]
  I3U33_17095 [QSN45195.1]
  I3U33_19965 [QSN49441.1]
  I3U33_19970 [QSN45709.1]
CE9
  I3U33_01835 (NagA) [QSN47086.1]
CE14
  I3U33_06440 (McA) [QSN47880.1]
  I3U33_21250 (McA) [QSN45937.1]
  I3U33_06985 (MshB) [QSN47976.1]
CBM2
  I3U33_13525 [QSN44570.1]
CBM48+GH13
  I3U33_07750 (GlgB) [QSN49200.1]
  I3U33_14170 (GlgX) [QSN44687.1]
CBM50
  I3U33_12295 [QSN48907.1]
CBM50+CBM50+CBM50
  I3U33_25215 [QSN46636.1]

This is Mycobacteroides abscessus subsp. abscessus GD21.